Urate degradation in Citreimonas salinaria

Class: Purine metabolism. Proteins placed by automatic annotation (unreviewed entries).

Other members. Genes: SAMN05444340_104150 (A0A1H3HT25)
